MapMan bin: Amino acid metabolism > biosynthesis > aspartate family > aspartate-derived amino acids > methionine
Species: Digitaria exilis
Database: MapMan bin assignment (PLAZA 5.0)
Identifier: 4.1.2.2.6
Parent bin: Amino acid metabolism > biosynthesis > aspartate family > aspartate-derived amino acids
Child terms with annotated genes: Amino acid metabolism > biosynthesis > aspartate family > aspartate-derived amino acids > methionine > transsulfuration pathway (9); Amino acid metabolism > biosynthesis > aspartate family > aspartate-derived amino acids > methionine > L-homocysteine S-methyltransferase activities (5); Amino acid metabolism > biosynthesis > aspartate family > aspartate-derived amino acids > methionine > S-methylmethionine cycle (9); Amino acid metabolism > biosynthesis > aspartate family > aspartate-derived amino acids > methionine > salvage pathway (25)

Amino acid metabolism > biosynthesis > aspartate family > aspartate-derived amino acids > methionine > transsulfuration pathway (9):
- Dexi9A01G0024650
- Dexi9A01G0024660
- Dexi9A01G0024670
- Dexi9A01G0034280
- Dexi9B01G0023460
- Dexi9B01G0023470
- Dexi9B01G0023480
- Dexi9B01G0033040
- DexiUA01G0013620

Amino acid metabolism > biosynthesis > aspartate family > aspartate-derived amino acids > methionine > L-homocysteine S-methyltransferase activities (5):
Dexi4A01G0017690, DexiUA01G0022890, Dexi4B01G0017340, Dexi5A01G0004280, Dexi5B01G0004340

Amino acid metabolism > biosynthesis > aspartate family > aspartate-derived amino acids > methionine > S-methylmethionine cycle (9):
Dexi3A01G0007960 Dexi3A01G0034830 Dexi3B01G0007930 Dexi3B01G0036600 Dexi5A01G0028590 Dexi5B01G0028820 Dexi5B01G0028830 Dexi9A01G0042780 Dexi9B01G0041890

Amino acid metabolism > biosynthesis > aspartate family > aspartate-derived amino acids > methionine > salvage pathway (25):
- Dexi2A01G0004800
- Dexi4A01G0000670
- Dexi4B01G0000770
- Dexi5A01G0010520
- Dexi5B01G0010800
- Dexi6B01G0005270
- Dexi7A01G0003090
- Dexi7A01G0022440
- Dexi7B01G0003900
- Dexi7B01G0023170
- Dexi8A01G0008680
- Dexi8A01G0010030
- Dexi8A01G0010040
- Dexi8A01G0013270
- Dexi8B01G0007590
- Dexi8B01G0008980
- Dexi8B01G0008990
- Dexi9A01G0022950
- Dexi9A01G0022960
- Dexi9A01G0046350
- Dexi9B01G0022420
- Dexi9B01G0022430
- Dexi9B01G0045740
- DexiUA01G0000430
- DexiUA01G0024400
